UMP biosynthesis via salvage pathway in Paenibacillus anaericanus

Class: Pyrimidine metabolism. Proteins placed by automatic annotation (unreviewed entries).

Sub-pathway: UMP from uracil
Step 1 of 1: uracil phosphoribosyltransferase (EC 2.4.2.9). Genes: upp (EJP82_22605, A0A3S1BHH6)
  UMP + diphosphate = 5-phospho-alpha-D-ribose 1-diphosphate + uracil [RHEA:13017]

Sub-pathway: UMP from uridine
Step 1 of 1: uridine/cytidine kinase (EC 2.7.1.48). Genes: udk (EJP82_15015, A0A433Y745)
  uridine + ATP = UMP + ADP + H(+) [RHEA:16825]
  cytidine + ATP = CMP + ADP + H(+) [RHEA:24674]
